A KEGG organism pathway
Organism: Enterobacter cloacae ECNIH5 (Prokaryotes > Bacteria > Enterobacteria > Enterobacter)
Genes are placed on KEGG's reference pathway by orthology. The organism may not use every step.

[Reactions]
  Benzoyl phosphate => Benzoate. Benzoyl phosphate + H2O <=> Benzoate + Orthophosphate (R01421, EC 3.6.1.7). Catalysed by acylphosphatase: ECNIH5_07730.
  4-Hydroxyphenylglyoxylate => 4-Hydroxybenzaldehyde. 4-Hydroxyphenylglyoxylate <=> 4-Hydroxybenzaldehyde + CO2 (R02672, EC 4.1.1.7). Catalysed by benzoylformate decarboxylase: ECNIH5_05690.
  alpha-Oxo-benzeneacetic acid => Benzaldehyde. alpha-Oxo-benzeneacetic acid <=> Benzaldehyde + CO2 (R01764, EC 4.1.1.7). Catalysed by benzoylformate decarboxylase: ECNIH5_05690.
  Phenol => 4-Hydroxybenzoate. 4-Hydroxybenzoate <=> Phenol + CO2 (R01238, EC 4.1.1.61). Catalysed by vanillate/4-hydroxybenzoate decarboxylase subunit C: ECNIH5_16870.
  Benzamide => Benzoate. Benzamide + H2O <=> Benzoate + Ammonia (R05590, EC 3.5.1.4). Catalysed by amidase: ECNIH5_13310.

The pathway described above: Aminobenzoate degradation - Enterobacter cloacae ECNIH5
KEGG pathway ecli00627
Class: Metabolism > Xenobiotics biodegradation and metabolism
